L-methionine biosynthesis via de novo pathway in Pantoea deleyi

Class: Amino-acid biosynthesis. Proteins placed by automatic annotation (unreviewed entries).

Sub-pathway: L-homoserine from L-aspartate
Step 1 of 3: aspartate kinase (EC 2.7.2.4). Genes: lysC (FJW01_02105, A0A506QQF9)
  L-aspartate + ATP = 4-phospho-L-aspartate + ADP [RHEA:23776]
Step 1 of 3: aspartate kinase (EC 2.7.2.4); homoserine dehydrogenase (EC 1.1.1.3). Genes: thrA (FJW01_08805, A0A506QAT2), FJW01_05450 (A0A506QM97)
  L-aspartate + ATP = 4-phospho-L-aspartate + ADP [RHEA:23776]
  L-homoserine + NAD(+) = L-aspartate 4-semialdehyde + NADH + H(+) [RHEA:15757]
  L-homoserine + NADP(+) = L-aspartate 4-semialdehyde + NADPH + H(+) [RHEA:15761]
Step 2 of 3: aspartate-semialdehyde dehydrogenase (EC 1.2.1.11). Genes: asd (FJW01_21290, A0A506PTB1)
  L-aspartate 4-semialdehyde + phosphate + NADP(+) = 4-phospho-L-aspartate + NADPH + H(+) [RHEA:24284]

Sub-pathway: L-methionine from L-homocysteine (MetE route)
Step 1 of 1: 5-methyltetrahydropteroyltriglutamate--homocysteine S-methyltransferase (EC 2.1.1.14). Genes: metE (FJW01_20720, A0A506PTW8)
  5-methyltetrahydropteroyltri-L-glutamate + L-homocysteine = tetrahydropteroyltri-L-glutamate + L-methionine [RHEA:21196]

Sub-pathway: L-methionine from L-homocysteine (MetH route)
Step 1 of 1: methionine synthase (EC 2.1.1.13). Genes: metH (FJW01_00830, A0A506QWD9)
  (6S)-5-methyl-5,6,7,8-tetrahydrofolate + L-homocysteine = (6S)-5,6,7,8-tetrahydrofolate + L-methionine [RHEA:11172]

Sub-pathway: O-succinyl-L-homoserine from L-homoserine
Step 1 of 1: homoserine O-succinyltransferase (EC 2.3.1.46). Genes: metA (FJW01_00805, A0A506QYH5)
  L-homoserine + succinyl-CoA = O-succinyl-L-homoserine + CoA [RHEA:22008]
